Organism: Ictidomys tridecemlineatus
Source: Rat Genome Database Pathway Ontology annotations
Evidence codes: ISO sequence orthology

Genes annotated directly: ISO from SMPDB (20):
F7, F8, F5, F2, F3, F9, Plg, F12, Col1a1, Vkorc1, Klkb1, Fgb, Fgg, F11, Ggcx, F13b, Plat, F10, F13a1, Fga

Pathway: aminocaproic acid pharmacodynamics pathway
The pathway of aminocaproic acid-target interaction and of the biochemical or physiological responses to drug. Genetic variations can cause differences in the response of the organism to the drug.
Identifier: PW:0001655
Parent terms: is a aminocaproic acid drug pathway
